MapMan bin: Lipid metabolism > lipid trafficking > endoplasmic reticulum-plastid lipid transfer > TGD lipid importer complex > permease component TGD1
Species: Dioscorea dumetorum
Database: MapMan bin assignment (PLAZA 5.0)
Identifier: 5.8.2.2.1
Parent bin: Lipid metabolism > lipid trafficking > endoplasmic reticulum-plastid lipid transfer > TGD lipid importer complex

Genes assigned to this bin (3):
- DDU224G0016
- DDU102G0263
- DDU195G0009
